Organism: Zea mays
Source: MapMan bin assignment (MapMan store resource 537)

Genes assigned to this bin (14):
LOC100273491, LOC100501306, LOC103647911, LOC100502158, LOC103647254, LOC100192792, LOC100193014, LOC542301, LOC100273030, LOC100273745, LOC100501614, LOC100274083, LOC100274242, LOC100501458

MapMan bin: Chromatin organisation > chromatin structure > DNA wrapping > histone (H2B)
Identifier: 12.1.1.2
Parent bin: Chromatin organisation > chromatin structure > DNA wrapping
